Organism: Hordeum vulgare
Source: MapMan bin assignment (PLAZA 5.0)

Genes assigned to this bin (1):
- Horvu_MOREX_5H01G231700

MapMan bin: Chromatin organisation > post-translational histone modification > histone lysine methylation > COMPASS histone trimethylation complex > component ASH2
Identifier: 12.3.3.1.1
Parent bin: Chromatin organisation > post-translational histone modification > histone lysine methylation > COMPASS histone trimethylation complex
